Protein pupylation in Corynebacterium kalinowskii

Class: Protein modification. Proteins placed by automatic annotation (unreviewed entries).

Other members. Genes: pafA (CKALI_05630, A0A6B8VTB0)
